Menaquinone biosynthesis in Candidatus Parcubacteria bacterium

Genome GCA_025999335.1 (Other_Bacteria); 1 of 12 orthologous groups present.

- MenH, 2-succinyl-6-hydroxy-2,4-cyclohexadiene-1-carboxylate synthase (COG0596; EC 4.2.99.20): KatS3mg097_399 (BCX15507.1, 234 aa)
  5-enolpyruvoyl-6-hydroxy-2-succinyl-cyclohex-3-ene-1-carboxylate = (1R,6R)-6-hydroxy-2-succinyl-cyclohexa-2,4-diene-1-carboxylate + pyruvate
Not found in this genome: MenF (COG1169), MenD (COG1165), MenC (COG1441), MenE/FadK (COG0318), MenB (COG0447), FadM (COG0824), MenA (COG1575), MqnA (COG1427), Add (COG1816), MtnN (COG0775), MqnD (COG2107)
